MapMan bin: Solute transport > carrier-mediated transport > MFS superfamily > SP family > polyol/monosaccharide transporter (PLT)
Species: Cenchrus purpureus
Database: MapMan bin assignment (PLAZA 5.0)
Identifier: 24.2.2.1.7
Parent bin: Solute transport > carrier-mediated transport > MFS superfamily > SP family

Genes assigned to this bin (39):
GWHGAORA000191, GWHGAORA000993, GWHGAORA000994, GWHGAORA000995, GWHGAORA000996, GWHGAORA000997, GWHGAORA006474, GWHGAORA006475, GWHGAORA006476, GWHGAORA006477, GWHGAORA014019, GWHGAORA014020, GWHGAORA014021, GWHGAORA014063, GWHGAORA017788, GWHGAORA017789, GWHGAORA020732, GWHGAORA020733, GWHGAORA022129, GWHGAORA026606, GWHGAORA026607, GWHGAORA028075, GWHGAORA035229, GWHGAORA043224, GWHGAORA043226,
GWHGAORA043229, GWHGAORA043315, GWHGAORA043318, GWHGAORA049341, GWHGAORA049342, GWHGAORA049343, GWHGAORA049344, GWHGAORA053062, GWHGAORA053439, GWHGAORA054924, GWHGAORA054933, GWHGAORA062409, GWHGAORA063634, GWHGAORA063635
